# Carotenoid biosynthesis - Exiguobacterium antarcticum
KEGG pathway ean00906
Organism: Exiguobacterium antarcticum (Prokaryotes > Bacteria > Bacilli > Exiguobacterium)
Projected from a reference pathway through KEGG orthologs, so not all of it need apply to this organism.
Class: Metabolism > Metabolism of terpenoids and polyketides

Staphyloxanthin biosynthesis, bacteria, farnesyl-PP => staphyloxanthin (module M01038, partly present)
1. trans,trans-Farnesyl diphosphate => Presqualene diphosphate. 2 trans,trans-Farnesyl diphosphate <=> Diphosphate + Presqualene diphosphate (R00702, EC 2.5.1.96). Catalysed by 4,4'-diapophytoene synthase: Eab7_0710.
2. Presqualene diphosphate => 4,4'-Diapophytoene. Presqualene diphosphate <=> 4,4'-Diapophytoene + Diphosphate (R09793, EC 2.5.1.96). Catalysed by 4,4'-diapophytoene synthase: Eab7_0710.
3. 4,4'-Diapophytoene => 4,4'-Diaponeurosporene. 4,4'-Diapophytoene + 3 FAD <=> 4,4'-Diaponeurosporene + 3 FADH2 (R07653, EC 1.3.8.2). Catalysed by 4,4'-diapophytoene desaturase: Eab7_0708.
4. 4,4'-Diaponeurosporene => 4,4'-Diaponeurosporen-4-al. 4,4'-Diaponeurosporene + 2 Reduced acceptor + 2 Oxygen <=> 4,4'-Diaponeurosporen-4-al + 2 Acceptor + 3 H2O (R09727, EC 1.14.99.44). Catalysed by diapolycopene oxygenase: Eab7_0711.
5. 4,4'-Diaponeurosporen-4-al => 4,4'-Diaponeurosporenic acid. 4,4'-Diaponeurosporen-4-al + Reduced acceptor + Oxygen <=> 4,4'-Diaponeurosporenic acid + Acceptor + H2O (R09728, EC 1.2.99.-). Catalysed by diapolycopene oxygenase: Eab7_0711.
6. 4,4'-Diaponeurosporenic acid => Glucosyl-4,4'-diaponeurosporenoate. Reaction R07655. No gene is listed for this step.
7. Glucosyl-4,4'-diaponeurosporenoate => Staphyloxanthin. Reaction R07656. No gene is listed for this step.

Further reactions
- 15-cis-Phytoene => all-trans-Phytofluene. 15-cis-Phytoene + Acceptor <=> all-trans-Phytofluene + Reduced acceptor (R09692, EC 1.3.99.28, 1.3.99.29, 1.3.99.31). Catalysed by phytoene desaturase: Eab7_0709.
- all-trans-Phytofluene => all-trans-zeta-Carotene. all-trans-Phytofluene + Acceptor <=> all-trans-zeta-Carotene + Reduced acceptor (R04787, EC 1.3.99.28, 1.3.99.29, 1.3.99.31). Catalysed by phytoene desaturase: Eab7_0709.
- all-trans-zeta-Carotene => all-trans-Neurosporene. all-trans-zeta-Carotene + Reduced acceptor + Oxygen <=> all-trans-Neurosporene + 2 H2O + Acceptor (R04798, EC 1.3.99.26, 1.3.99.28, 1.3.99.31). Catalysed by phytoene desaturase: Eab7_0709.
- all-trans-Neurosporene => Lycopene. all-trans-Neurosporene + Reduced acceptor + Oxygen <=> Lycopene + Acceptor + 2 H2O (R04800, EC 1.3.99.26, 1.3.99.31). Catalysed by phytoene desaturase: Eab7_0709.
- 4,4'-Diaponeurosporene => 4,4'-Diaponeurosporenic acid. 4,4'-Diaponeurosporene + 3 Reduced acceptor + 3 Oxygen <=> 4,4'-Diaponeurosporenic acid + 3 Acceptor + 4 H2O (R07654). Catalysed by diapolycopene oxygenase: Eab7_0711.
- 4,4'-Diaponeurosporene => 4,4'-Diapolycopene. 4,4'-Diaponeurosporene + FAD <=> 4,4'-Diapolycopene + FADH2 (R09746, EC 1.3.8.2). Catalysed by 4,4'-diapophytoene desaturase: Eab7_0708.
- 4,4'-Diapolycopene => 4,4'-Diapolycopenedial. 4,4'-Diapolycopene + 4 Reduced acceptor + 4 Oxygen <=> 4,4'-Diapolycopenedial + 4 Acceptor + 6 H2O (R09671, EC 1.14.99.44). Catalysed by diapolycopene oxygenase: Eab7_0711.
